RAF proto-oncogene serine/threonine-protein kinase with Phosphate (RAF proto-oncogene serine/threonine-protein kinase, Raf1, UniProt Q9QUU8)

Organism: Mus musculus
Cofactors: Phosphate
EC: 2.7.11.1

Function:
Serine/threonine-protein kinase that acts as a regulatory link between the membrane-associated Ras GTPases and the MAPK/ERK cascade, and this critical regulatory link functions as a switch determining cell fate decisions including proliferation, differentiation, apoptosis, survival and oncogenic transformation. RAF1 activation initiates a mitogen-activated protein kinase (MAPK) cascade that comprises a sequential phosphorylation of the dual-specific MAPK kinases (MAP2K1/MEK1 and MAP2K2/MEK2) and the extracellular signal-regulated kinases (MAPK3/ERK1 and MAPK1/ERK2). The phosphorylated form of RAF1 (on residues Ser-338 and Ser-339, by PAK1) phosphorylates BAD/Bcl2-antagonist of cell death at 'Ser-75'. Phosphorylates adenylyl cyclases: ADCY2, ADCY5 and ADCY6, resulting in their activation. Phosphorylates PPP1R12A resulting in inhibition of the phosphatase activity. Phosphorylates TNNT2/cardiac muscle troponin T. Can promote NF-kB activation and inhibit signal transducers involved in motility (ROCK2), apoptosis (MAP3K5/ASK1 and STK3/MST2), proliferation and angiogenesis (RB1). Can protect cells from apoptosis also by translocating to the mitochondria where it binds BCL2 and displaces BAD/Bcl2-antagonist of cell death. Plays a role in the oncogenic transformation of epithelial cells via repression of the TJ protein, occludin (OCLN) by inducing the up-regulation of a transcriptional repressor SNAI2/SLUG, which induces down-regulation of OCLN. Restricts caspase activation in response to selected stimuli, notably Fas stimulation, pathogen-mediated macrophage apoptosis, and erythroid differentiation (By similarity). Regulates Rho signaling and migration, and is required for normal wound healing.

Regulation:
GTPase HRas with GTP activates (+) RAF proto-oncogene serine/threonine-protein kinase with Phosphate
RAF proto-oncogene serine/threonine-protein kinase with Phosphate activates (+) Active Dual specificity mitogen-activated protein kinase kinase 1